One subsystem of EMBL GEMs Silicibacter lacuscaerulensis ITI 1157, a genome-scale metabolic model of Silicibacter lacuscaerulensis ITI 1157: 9 reactions and 1 gene.
The model file names no subsystems; reactions are grouped by the subsystem or pathway that their identifiers have in BiGG, VMH, KEGG or MetaCyc, so a group may be only a fragment of its pathway.

- 3 H+ + (S)-Methylmalonyl-CoA + 2 Nicotinamide adenine dinucleotide phosphate - reduced + Arachidic acid -> CO2 + Coenzyme A + H2O + 2 Nicotinamide adenine dinucleotide phosphate + Methyl behenic acid in the cytosol. FASm220, encoded by WP_005983082.1.
- 3 H+ + (S)-Methylmalonyl-CoA + 2 Nicotinamide adenine dinucleotide phosphate - reduced + Methyl behenic acid -> CO2 + Coenzyme A + H2O + 2 Nicotinamide adenine dinucleotide phosphate + Dimethyl lignoceric acid in the cytosol. FASm240, encoded by WP_005983082.1.
- 3 H+ + (S)-Methylmalonyl-CoA + 2 Nicotinamide adenine dinucleotide phosphate - reduced + Dimethyl lignoceric acid -> CO2 + Coenzyme A + H2O + 2 Nicotinamide adenine dinucleotide phosphate + Tri-methyl hexacosanoate in the cytosol. FASm260, encoded by WP_005983082.1.
- 3 H+ + (S)-Methylmalonyl-CoA + 2 Nicotinamide adenine dinucleotide phosphate - reduced + Tri-methyl hexacosanoate -> CO2 + Coenzyme A + H2O + 2 Nicotinamide adenine dinucleotide phosphate + Tetra-methyl octacosanoate in the cytosol. FASm280, encoded by WP_005983082.1.
- 2 H+ + 2 Tetra-methyl octacosanoate + Phthiocerol A -> 2 H2O + Phthiocerol dimycocerosate A (Mtb) in the cytosol. PDIMAS, no gene assigned.
- 14 H+ + 2 Malonyl-CoA + 2 (S)-Methylmalonyl-CoA + 10 Nicotinamide adenine dinucleotide phosphate - reduced + Eicosanoyl-ACP (n-C20:0) -> 2 CO2 + 4 Coenzyme A + 5 H2O + 10 Nicotinamide adenine dinucleotide phosphate + Phthiocerol precursor bound ACP in the cytosol. PREPTHS, no gene assigned.
- H2O + Phthiocerol precursor bound ACP -> Acyl carrier protein + H+ + Phthiocerol precursor in the cytosol. PREPHACPH, no gene assigned.
- H+ + Phthiocerol precursor -> CO2 + Phthiodolone in the cytosol. PHTHDLS, no gene assigned.
- S-Adenosyl-L-methionine + Nicotinamide adenine dinucleotide phosphate - reduced + Phthiodolone -> S-Adenosyl-L-homocysteine + Nicotinamide adenine dinucleotide phosphate + Phthiocerol A in the cytosol. PHTHS, no gene assigned.

Subsystem: Membrane Metabolism